Gut microbiome atlas model msp_0848: Nitrotoluene degradation
Organism: unclassified Lachnospiraceae (metagenomic species pangenome msp_0848)
3 reactions.
The model file names no subsystems; reactions are grouped by the subsystem or pathway that their identifiers have in BiGG, VMH, KEGG or MetaCyc, so a group may be only a fragment of its pathway.

1. rxn07804, EC 1.-.-.-
   2 NADPH + 2 H+ + Trinitrotoluene => H2O + 2 NADP + 4-Hydroxylamino-2,6-dinitrotoluene  (cytosol)

2. rxn07807, EC 1.-.-.-
   2 NADH + 2 H+ + Trinitrotoluene => H2O + 2 NAD + 4-Hydroxylamino-2,6-dinitrotoluene  (cytosol)

3. rxn07832, EC 1.-.-.-
   2 NADH + 2 H+ + Trinitrotoluene <=> H2O + 2 NAD + 2-Hydroxylamino-4,6-dinitrotoluene  (cytosol)